Methionine Metabolism in Pseudomonas citronellolis SJTE 3
Subsystem of EMBL GEMs Pseudomonas citronellolis SJTE 3, a genome-scale metabolic model of Pseudomonas citronellolis SJTE 3. It holds 15 reactions and 14 genes.
The model file names no subsystems; reactions are grouped by the subsystem or pathway that their identifiers have in BiGG, VMH, KEGG or MetaCyc, so a group may be only a fragment of its pathway.

reaction | equation | compartment | EC | gene rule | PMID
Homoserine O trans acetylase | Acetyl-CoA + L-Homoserine <=> CoA + O Acetyl L homoserine | cytosol | 2.3.1.31 | metX [WP_043269509_1] and WP_064581750.1 | -
O acetylhomoserine  thiol  lyase | Hydrogen sulfide + O Acetyl L homoserine => Acetate + H+ + L-Homocysteine | cytosol | 2.5.1.49 | WP_064584714.1 | -
Adenosylhomocysteinase | S-Adenosyl-L-homocysteine + H2O <=> Adenosine + L-Homocysteine | cytosol | 3.3.1.1 | WP_043313154.1 | -
Cystathionine beta synthase | L-Homocysteine + L-Serine => L-Cystathionine + H2O | cytosol | 4.2.1.22 | WP_009615240.1 | -
Cystathionine g lyase | L-Cystathionine + H2O => 2-Oxobutanoate + L-Cysteine + Ammonium | cytosol | 4.4.1.1 | WP_064581752.1 | -
Cystathionine b-lyase | L-Cystathionine + H2O => L-Homocysteine + Ammonium + Pyruvate | cytosol | 4.4.1.8 | WP_064583490.1 | -
Methionine synthase | 5-Methyltetrahydrofolate + L-Homocysteine => H+ + L-Methionine + 5,6,7,8-Tetrahydrofolate | cytosol | 2.1.1.13 | WP_064583523.1 or WP_064583618.1 | -
Methionine adenosyltransferase | ATP + H2O + L-Methionine => S-Adenosyl-L-methionine + Phosphate + Diphosphate | cytosol | 2.5.1.6 | WP_058070747.1 | -
Cytosine 5 methyltransferase | S-Adenosyl-L-methionine + Cytosine <=> S-Adenosyl-L-homocysteine + H+ + 5-Methylcytosine | cytosol | 2.1.1.37 | - | -
Methionine g lyase | H2O + L-Methionine => 2-Oxobutanoate + Ammonium + Methanethiol | cytosol | 4.4.1.11 | WP_043313545.1 | -
Methionine oxidation (spontaneous) | Hydrogen peroxide + L-Methionine => H2O + L-Methionine Sulfoxide | cytosol | - | none (spontaneous) | -
L-methionine-S-oxide reductase | L-Methionine Sulfoxide + Reduced thioredoxin => H2O + L-Methionine + Oxidized thioredoxin | cytosol | 1.8.4.14 | (WP_009613596.1 and trxA [WP_009615069_1]) or (WP_009613596.1 and trxA [WP_061560623_1]) | -
Methionine oxidation 2 (spontaneous) | Hydrogen peroxide + L-Methionine => H2O + L-methionine-R-sulfoxide | cytosol | - | none (spontaneous) | -
L-methionine-R-sulfoxide reductase | L-methionine-R-sulfoxide + Reduced thioredoxin => H2O + L-Methionine + Oxidized thioredoxin | cytosol | 1.8.4.14 | WP_058070094.1 or (trxA [WP_009615069_1] and WP_058070094.1) or (WP_058070094.1 and trxA [WP_061560623_1]) | -
METS | 5-Methyltetrahydrofolate + L-Homocysteine => L-Methionine + 5,6,7,8-Tetrahydrofolate | cytosol | 2.1.1.13 | WP_064583523.1 | -